TRNA-queuosine biosynthesis in Brevibacillus antibioticus

Class: tRNA modification. Proteins placed by automatic annotation (unreviewed entries).

Member: preQ1 synthase (EC 1.7.1.13). Genes: queF (E8L90_00255, A0A4V5TQQ2)
  7-aminomethyl-7-carbaguanine + 2 NADP(+) = 7-cyano-7-carbaguanine + 2 NADPH + 3 H(+) [RHEA:13409]
Member: tRNA-guanosine(34) preQ1 transglycosylase (EC 2.4.2.29). Genes: tgt (E8L90_13530, A0A4U2Y937)
  7-aminomethyl-7-carbaguanine + guanosine(34) in tRNA = 7-aminomethyl-7-carbaguanosine(34) in tRNA + guanine [RHEA:24104]
Member: S-adenosylmethionine:tRNA ribosyltransferase-isomerase (EC 2.4.99.17). Genes: queA (E8L90_13535, A0A4V5TIS8)
  7-aminomethyl-7-carbaguanosine(34) in tRNA + S-adenosyl-L-methionine = epoxyqueuosine(34) in tRNA + adenine + L-methionine + 2 H(+) [RHEA:32155]
